One subsystem of 244292.6 (emmamglass/ProbioticsAndWomensHealth), a genome-scale metabolic model of Mycobacterium nebraskense: 3 reactions and 5 genes.
The model file names no subsystems; reactions are grouped by the subsystem or pathway that their identifiers have in BiGG, VMH, KEGG or MetaCyc, so a group may be only a fragment of its pathway.
Identifiers like mav:MAV_2855 are KEGG genes, often of other species, which seem to stand in for this genome's matching genes.

1. D-fructose-6-phosphate D-erythrose-4-phosphate-lyase (adding phosphate, acetyl-phosphate-forming), EC 4.1.2.22
   6-O-phosphonato-beta-D-fructofuranose + Phosphate => Acetylphosphate + D-Erythrose4-phosphate + H2O  (cytosol)
   Genes: mav:MAV_2855

2. Sedoheptulose 1,7-Bisphosphate D-Glyceraldehyde-3-Phosphate-Lyase, EC 4.1.2.-, 4.1.2.13
   Glycerone-phosphate + D-Erythrose4-phosphate <=> Sedoheptulose 1,7-bisphosphate  (cytosol)
   Genes: mav:MAV_5271 or mmal:CKJ54_22325

3. Transketolase, Putative, EC 2.2.1.1
   D-fructose-6-phosphate + Glyceraldehyde3-phosphate <=> D-Xylulose5-phosphate + D-Erythrose4-phosphate  (cytosol)
   Genes: mit:OCO_31820 or rfa:A3L23_04943

Genes: mav:MAV_2855, mav:MAV_5271, mmal:CKJ54_22325, mit:OCO_31820, rfa:A3L23_04943

Subsystem: Carbon fixation in photosynthetic organisms